L-tyrosine biosynthesis in Gottfriedia solisilvae

Class: Amino-acid biosynthesis. Proteins placed by automatic annotation (unreviewed entries).

Sub-pathway: (4-hydroxyphenyl)pyruvate from prephenate (NAD(+) route)
Step 1 of 1: prephenate dehydrogenase (EC 1.3.1.12). Genes: tyrA (GCM10007380_03930, A0A8J3ACH9)
  prephenate + NAD(+) = 3-(4-hydroxyphenyl)pyruvate + CO2 + NADH [RHEA:13869]
